EMBL GEMs Labrenzia aggregata RMAR6 6: Central Metabolism
Organism: Labrenzia aggregata RMAR6 6
5 reactions and 9 genes.
The model file names no subsystems; reactions are grouped by the subsystem or pathway that their identifiers have in BiGG, VMH, KEGG or MetaCyc, so a group may be only a fragment of its pathway.

- Flavin adenine dinucleotide oxidized + Glycerol 3-phosphate -> Dihydroxyacetone phosphate + Flavin adenine dinucleotide reduced in the cytosol. Glycerol-3-phosphate dehydrogenase (FAD) (EC 1.1.99.5), encoded by WP_077293359.1 or WP_077294276.1.
- H+ + Nicotinamide adenine dinucleotide phosphate - reduced + Succinic semialdehyde <-> Gamma-hydroxybutyrate + Nicotinamide adenine dinucleotide phosphate in the cytosol. Gamma-hydroxybutyrate dehydrogenase (NADPH) (EC 1.1.1.-, 1.1.1.), encoded by WP_077290584.1.
- Myo-Inositol + Nicotinamide adenine dinucleotide -> H+ + Nicotinamide adenine dinucleotide - reduced + 2-Inosose in the cytosol. Inositol 2-dehydrogenase (EC 1.1.1.18), encoded by WP_062486729.1 or WP_077291830.1 or WP_077291831.1.
- Acetoacetate + Succinyl-CoA -> Acetoacetyl-CoA + Succinate in the cytosol. 3-oxoacid CoA-transferase (Succinyl-CoA: acetoacetate) (EC 2.8.3.5), encoded by WP_023002181.1 or WP_077290803.1 or (WP_023002181.1 and WP_077290803.1).
- ATP + Phosphate + Pyruvate -> AMP + H+ + Phosphoenolpyruvate + Diphosphate in the cytosol. Pyruvate,phosphate dikinase. (EC 2.7.9.1), encoded by WP_077292634.1.

Genes: WP_077293359.1, WP_077294276.1, WP_077290584.1, WP_062486729.1, WP_077291830.1, WP_077291831.1, WP_023002181.1, WP_077290803.1, WP_077292634.1